A KEGG organism pathway
Organism: Alienimonas californiensis (Prokaryotes > Bacteria > Planctomycetota > Alienimonas)
Projected from a reference pathway through KEGG orthologs, so not all of it need apply to this organism.

Reaction sequence 1:
1) L-Aspartate => Iminoaspartate. L-Aspartate + Oxygen <=> Iminoaspartate + Hydrogen peroxide (R00481, EC 1.4.3.16). Catalysed by L-aspartate oxidase: nadB (CA12_29650).
2) Iminoaspartate => Quinolinate. Quinolinate + 2 H2O + Orthophosphate <=> Iminoaspartate + Glycerone phosphate (R04292, EC 2.5.1.72). Catalysed by quinolinate synthase: nadA (CA12_34610).
3) Quinolinate => Nicotinate D-ribonucleotide. Nicotinate D-ribonucleotide + Diphosphate + CO2 <=> Quinolinate + 5-Phospho-alpha-D-ribose 1-diphosphate (R03348, EC 2.4.2.19). Catalysed by nicotinate-nucleotide pyrophosphorylase (carboxylating): nadC (CA12_37940).
4) Nicotinate D-ribonucleotide <=> Deamino-NAD+. ATP + Nicotinate D-ribonucleotide <=> Diphosphate + Deamino-NAD+ (R03005, EC 2.7.7.18). Catalysed by nicotinate-nucleotide adenylyltransferase: nadD (CA12_35230).
5) Deamino-NAD+ => NAD+. ATP + Deamino-NAD+ + L-Glutamine + H2O <=> AMP + Diphosphate + NAD+ + L-Glutamate (R00257, EC 6.3.5.1). Catalysed by NAD+ synthase (glutamine-hydrolysing): nadE (CA12_01020).

Further reactions:
Nicotinate D-ribonucleotide => Nicotinate D-ribonucleoside. Nicotinate D-ribonucleotide + H2O <=> Nicotinate D-ribonucleoside + Orthophosphate (R03346, EC 3.1.3.5). Catalysed by 5'/3'-nucleotidase: surE_1 (CA12_22110), surE_2 (CA12_24560).
Nicotinate D-ribonucleoside <=> Nicotinate. Nicotinate D-ribonucleoside + Orthophosphate <=> Nicotinate + alpha-D-Ribose 1-phosphate + H+ (R02295, EC 2.4.2.1). Catalysed by purine-nucleoside phosphorylase: punA (CA12_36860).
Deamino-NAD+ => Nicotinate D-ribonucleotide. Deamino-NAD+ + H2O <=> AMP + Nicotinate D-ribonucleotide (R03004, EC 3.6.1.9). Catalysed by nucleoside triphosphate diphosphatase: mazG (CA12_20540).
NAD+ => Nicotinamide D-ribonucleotide. NAD+ + H2O <=> AMP + Nicotinamide D-ribonucleotide (R00103, EC 3.6.1.9). Catalysed by nucleoside triphosphate diphosphatase: mazG.
Nicotinamide D-ribonucleotide <=> NAD+. ATP + Nicotinamide D-ribonucleotide <=> Diphosphate + NAD+ (R00137, EC 2.7.7.18). Catalysed by nicotinate-nucleotide adenylyltransferase: nadD.
NAD+ => NADP+. ATP + NAD+ <=> ADP + NADP+ (R00104, EC 2.7.1.23). Catalysed by NAD+ kinase: ppnK (CA12_34720).
NAD+ <=> NADP+. NADPH + NAD+ <=> NADP+ + NADH (R00112, EC 1.6.1.1). Catalysed by NAD(P) transhydrogenase: sthA (CA12_40470).
Nicotinamide D-ribonucleotide => Nicotinate D-ribonucleotide. Nicotinamide D-ribonucleotide + H2O <=> Nicotinate D-ribonucleotide + Ammonia (R02322, EC 3.5.1.42). Catalysed by nicotinamide-nucleotide amidase: pncC (CA12_38390).
Nicotinamide D-ribonucleotide => Nicotinamide-beta-riboside. Nicotinamide D-ribonucleotide + H2O <=> Nicotinamide-beta-riboside + Orthophosphate (R02323, EC 3.1.3.5). Catalysed by 5'/3'-nucleotidase: surE_1, surE_2.
Nicotinamide-beta-riboside <=> Nicotinamide. Nicotinamide-beta-riboside + Orthophosphate <=> Nicotinamide + alpha-D-Ribose 1-phosphate (R02294, EC 2.4.2.1). Catalysed by purine-nucleoside phosphorylase: punA.

Name of this pathway: Nicotinate and nicotinamide metabolism - Alienimonas californiensis
KEGG pathway acaf00760
Class: Metabolism > Metabolism of cofactors and vitamins

Modules complete in this genome:
NAD biosynthesis, aspartate => quinolinate => NAD (M00115)
